One subsystem of Path2Models BMID000000141739, a genome-scale metabolic model of Coprinopsis cinerea (strain Okayama-7 / 130 / ATCC MYA-4618 / FGSC 9003): 10 reactions and 11 genes.
The model assigns no subsystems; reactions are grouped by the KEGG pathway of their KEGG reaction, so a group may be only a fragment of its pathway. Arrows are two-way because the pipeline did not curate directions.

- (6R)-5,10-methylenetetrahydrofolate + H2O + glycine ⇌ L-serine + (6S)-5,6,7,8-tetrahydrofolate in the intracellular. 5,10-Methylenetetrahydrofolate:glycine hydroxymethyltransferase (EC 2.1.2.1), encoded by CC1G_10328 or CC1G_04041. KEGG R00945.
- H2O + gamma-Glutamyl-beta-cyanoalanine ⇌ H(+) + 3-cyano-L-alaninate + L-glutamate in the intracellular. (5-Glutamyl)-peptide:amino-acid 5-glutamyltransferase (EC 2.3.2.2), encoded by CC1G_01714 or CC1G_09313. KEGG R03970.
- H2O + gamma-glutamyl-beta-aminopropiononitrile ⇌ β-aminopropionitrile + L-glutamate in the intracellular. gamma-Glutamyl-beta-aminopropiononitrile amidohydrolase (EC 2.3.2.2), encoded by CC1G_01714 or CC1G_09313. KEGG R03971.
- H2O + linamarin ⇌ beta-D-glucose + 2-hydroxy-2-methylpropanenitrile in the intracellular. RXN-5341.c (EC 3.2.1.21), encoded by CC1G_03784 or CC1G_04900 or CC1G_08721 or CC1G_08724 or CC1G_09477 or CC1G_13671. KEGG R10040.
- beta-D-glucose + (2R)-2-hydroxy-2-methylbutanenitrile ⇌ lotaustralin + H2O in the intracellular. RXN-9674.c (EC 3.2.1.21), encoded by CC1G_03784 or CC1G_04900 or CC1G_08721 or CC1G_08724 or CC1G_09477 or CC1G_13671. KEGG R10039.
- H2O + dhurrin ⇌ beta-D-glucose + (S)-4-hydroxymandelonitrile in the intracellular. RXN-9588.c (EC 3.2.1.-, 3.2.1.21), encoded by CC1G_03784 or CC1G_04900 or CC1G_08721 or CC1G_08724 or CC1G_09477 or CC1G_13671. KEGG R10035.
- H2O + (R)-amygdalin ⇌ (R)-prunasin + D-glucopyranose in the intracellular. amygdalin beta-glucosidase (EC 3.2.1.117, 3.2.1.21), encoded by CC1G_03784 or CC1G_04900 or CC1G_08721 or CC1G_08724 or CC1G_09477 or CC1G_13671. KEGG R02985.
- H2O + (R)-prunasin ⇌ mandelonitrile + D-glucopyranose in the intracellular. (R)-Prunasin beta-D-glucohydrolase (EC 3.2.1.118, 3.2.1.21), encoded by CC1G_03784 or CC1G_04900 or CC1G_08721 or CC1G_08724 or CC1G_09477 or CC1G_13671. KEGG R02558.
- H(+) + diphosphate(3-) + AMP + L-asparagine zwitterion ⇌ NH4(+) + ATP + L-aspartate(1-) in the intracellular. L-aspartate:ammonia ligase (AMP-forming) (EC 6.3.1.1, 6.3.5.4), encoded by CC1G_11936. KEGG R00483.
- NH4(+) + L-aspartate(1-) ⇌ L-asparagine zwitterion + H2O in the intracellular. L-Asparagine amidohydrolase (EC 3.5.1.1, 3.5.1.38, 3.5.5.4), encoded by CC1G_11936. KEGG R00485.

Genes: CC1G_10328, CC1G_04041, CC1G_01714, CC1G_09313, CC1G_03784, CC1G_04900, CC1G_08721, CC1G_08724, CC1G_09477, CC1G_13671, CC1G_11936

Subsystem: Cyanoamino acid metabolism